EMBL GEMs Erythrobacter citreus LAMA 915: Carbohydrates and related molecules
Organism: Erythrobacter citreus LAMA 915
6 reactions and 5 genes.
The model file names no subsystems; reactions are grouped by the subsystem or pathway that their identifiers have in BiGG, VMH, KEGG or MetaCyc, so a group may be only a fragment of its pathway.

1. Aldehyde dehydrogenase  propanal  NAD
   H2O + NAD+ + Propanal -> 2 H+ + NADH + Propionate (n-C3:0)  (cytosol)
   Genes: WP_050599674.1 or WP_050600451.1

2. Arabinose reductase, EC 1.1.1.2, 1.1.1.21
   L-Arabinose + H+ + NADPH <-> NADP+ + L Arabinitol  (cytosol)
   Genes: WP_050599887.1

3. FORAMD, EC 3.5.1.49
   H2O + Formamide -> Formate + Ammonium  (cytosol)
   Genes: WP_050599030.1

4. Glyoxalate carboligase, EC 4.1.1.47
   2 Glyoxylate + H+ -> CO2 + 2 Hydroxy 3 oxopropanoate  (cytosol)
   Genes: WP_050599388.1

5. 2 hydroxy 3 oxopropionate reductase  NAD, EC 1.1.1, 1.1.1.60
   (R)-Glycerate + NAD+ <-> H+ + NADH + 2 Hydroxy 3 oxopropanoate  (cytosol)

6. Inositol catabolic reactions  lumped
   ATP + 2-Inosose -> ADP + Dihydroxyacetone phosphate + 2 H+ + Malonate semialdehyde  (cytosol)

Genes: WP_050599674.1, WP_050600451.1, WP_050599887.1, WP_050599030.1, WP_050599388.1